A KEGG organism pathway
Organism: Microbacterium testaceum (Prokaryotes > Bacteria > Actinomycetota > Microbacterium)
Genes are placed on KEGG's reference pathway by orthology. The organism may not use every step.

Reaction sequence 1:
1) UDP => dUDP. dUDP + Thioredoxin disulfide + H2O <=> Thioredoxin + UDP (R02018, EC 1.17.4.1). Catalysed by ribonucleoside-diphosphate reductase alpha chain: MTES_2841; ribonucleoside-diphosphate reductase beta chain: nrdF (MTES_2842).
2) dUDP <=> dUTP. ATP + dUDP <=> ADP + dUTP (R02331, EC 2.7.4.6). Catalysed by nucleoside-diphosphate kinase: ndk (MTES_3348).
3) dUTP => dUMP. dUTP + H2O <=> dUMP + Diphosphate (R02100, EC 3.6.1.23). Catalysed by dUTP diphosphatase: dut (MTES_3473).
4) dUMP => dTMP. dUMP + 5,10-Methylenetetrahydrofolate <=> Dihydrofolate + dTMP (R02101, EC 2.1.1.45). Catalysed by thymidylate synthase: thyA (MTES_0317).
5) dTMP => dTDP. ATP + dTMP <=> ADP + dTDP (R02094, EC 2.7.4.9). Catalysed by dTMP kinase: MTES_2673.
6) dTDP <=> dTTP. ATP + dTDP <=> ADP + dTTP (R02093, EC 2.7.4.6). Catalysed by nucleoside-diphosphate kinase: ndk.

Reaction sequence 2:
1) UMP <=> UDP. ATP + UMP <=> ADP + UDP (R00158, EC 2.7.4.22). Catalysed by uridylate kinase: pyrH (MTES_3276).
2) UDP <=> UTP. ATP + UDP <=> ADP + UTP (R00156, EC 2.7.4.6). Catalysed by nucleoside-diphosphate kinase: ndk.
3) UTP => CTP. ATP + UTP + Ammonia <=> ADP + Orthophosphate + CTP (R00571, EC 6.3.4.2). Catalysed by CTP synthase: pyrG (MTES_2179). Alternatively: ATP + UTP + L-Glutamine + H2O <=> ADP + Orthophosphate + CTP + L-Glutamate (R00573, EC 6.3.4.2). Catalysed by CTP synthase: pyrG.
4) CTP <=> CDP. ATP + CDP <=> ADP + CTP (R00570, EC 2.7.4.6). Catalysed by nucleoside-diphosphate kinase: ndk.

Reaction sequence 3:
1) ADP => dADP. dADP + Thioredoxin disulfide + H2O <=> Thioredoxin + ADP (R02017, EC 1.17.4.1). Catalysed by ribonucleoside-diphosphate reductase alpha chain: MTES_2841; ribonucleoside-diphosphate reductase beta chain: nrdF.
2) dADP => dATP. ATP + dADP <=> ADP + dATP (R01137, EC 2.7.4.6). Catalysed by nucleoside-diphosphate kinase: ndk.
3) New starting compound: GDP => dGDP. dGDP + Thioredoxin disulfide + H2O <=> GDP + Thioredoxin (R02019, EC 1.17.4.1). Catalysed by ribonucleoside-diphosphate reductase alpha chain: MTES_2841; ribonucleoside-diphosphate reductase beta chain: nrdF.
4) dGDP => dGTP. ATP + dGDP <=> ADP + dGTP (R01857, EC 2.7.4.6). Catalysed by nucleoside-diphosphate kinase: ndk.
5) New starting compound: CDP => dCDP. dCDP + Thioredoxin disulfide + H2O <=> Thioredoxin + CDP (R02024, EC 1.17.4.1). Catalysed by ribonucleoside-diphosphate reductase alpha chain: MTES_2841; ribonucleoside-diphosphate reductase beta chain: nrdF.
6) dCDP <=> dCTP. ATP + dCDP <=> ADP + dCTP (R02326, EC 2.7.4.6). Catalysed by nucleoside-diphosphate kinase: ndk.
7) New starting compound: UDP => dUDP. Reaction R02018 (MTES_2841, nrdF), as in step 1 of reaction sequence 1.
8) dUDP <=> dUTP. Reaction R02331 (ndk), as in step 2 of reaction sequence 1.

Reaction sequence 4:
1) L-Glutamine => Carbamoyl phosphate. 2 ATP + L-Glutamine + HCO3- + H2O <=> 2 ADP + Orthophosphate + L-Glutamate + Carbamoyl phosphate (R00575, EC 6.3.5.5). Catalysed by carbamoyl-phosphate synthase large subunit: carB (MTES_3540); carbamoyl-phosphate synthase small subunit: carA (MTES_3539).
2) Carbamoyl phosphate => N-Carbamoyl-L-aspartate. Carbamoyl phosphate + L-Aspartate <=> Orthophosphate + N-Carbamoyl-L-aspartate (R01397, EC 2.1.3.2). Catalysed by aspartate carbamoyltransferase catalytic subunit: pyrB (MTES_3536).
3) N-Carbamoyl-L-aspartate <=> (S)-Dihydroorotate. (S)-Dihydroorotate + H2O <=> N-Carbamoyl-L-aspartate (R01993, EC 3.5.2.3). Catalysed by dihydroorotase: pyrC (MTES_3537).
4) (S)-Dihydroorotate <=> Orotate. (S)-Dihydroorotate + Quinone <=> Orotate + Hydroquinone (R01868, EC 1.3.5.2). Catalysed by dihydroorotate dehydrogenase: pyrD (MTES_0088).
5) Orotate + 5-Phospho-alpha-D-ribose 1-diphosphate <=> Orotidine 5'-phosphate. Orotidine 5'-phosphate + Diphosphate <=> Orotate + 5-Phospho-alpha-D-ribose 1-diphosphate (R01870, EC 2.4.2.10). Catalysed by orotate phosphoribosyltransferase: pyrE (MTES_1802).
6) Orotidine 5'-phosphate => UMP. Orotidine 5'-phosphate <=> UMP + CO2 (R00965, EC 4.1.1.23). Catalysed by orotidine-5'-phosphate decarboxylase: MTES_3541.

Reaction sequence 5 (genes listed for only part of it):
1) Uracil <=> 5,6-Dihydrouracil. Reaction R00978 or R00977. No gene is listed for this step.
2) 5,6-Dihydrouracil <=> 3-Ureidopropionate. 5,6-Dihydrouracil + H2O <=> 3-Ureidopropionate (R02269, EC 3.5.2.2). Catalysed by dihydropyrimidinase: hydA (MTES_2924).
3) 3-Ureidopropionate => beta-Alanine. 3-Ureidopropionate + H2O <=> beta-Alanine + CO2 + Ammonia (R00905, EC 3.5.1.6). Catalysed by beta-ureidopropionase: MTES_2925; beta-ureidopropionase / N-carbamoyl-L-amino-acid hydrolase: MTES_1773.
4) New starting compound: Thymine <=> (R)-5,6-Dihydrothymine. Reaction R01415 or R11026. No gene is listed for this step.
5) (R)-5,6-Dihydrothymine <=> (R)-3-Ureidoisobutyrate. (R)-5,6-Dihydrothymine + H2O <=> (R)-3-Ureidoisobutyrate (R03055, EC 3.5.2.2). Catalysed by dihydropyrimidinase: hydA.
6) (R)-3-Ureidoisobutyrate => (R)-3-Amino-2-methylpropanoate. (R)-3-Ureidoisobutyrate + H2O <=> (R)-3-Amino-2-methylpropanoate + CO2 + Ammonia (R04666, EC 3.5.1.6). Catalysed by beta-ureidopropionase: MTES_2925; beta-ureidopropionase / N-carbamoyl-L-amino-acid hydrolase: MTES_1773.

Further reactions:
Uracil => UMP. UMP + Diphosphate <=> Uracil + 5-Phospho-alpha-D-ribose 1-diphosphate (R00966, EC 2.4.2.9). Catalysed by uracil phosphoribosyltransferase: upp (MTES_2309); pyrimidine operon attenuation protein / uracil phosphoribosyltransferase: pyrR (MTES_3535).
UMP => Uridine. UMP + H2O <=> Uridine + Orthophosphate (R00963, EC 3.1.3.5). Catalysed by 5'-nucleotidase: MTES_1932, MTES_2484; 5'-nucleotidase: MTES_1804.
dUMP => dUDP. ATP + dUMP <=> ADP + dUDP (R02098, EC 2.7.4.9). Catalysed by dTMP kinase: MTES_2673.
dUMP => Deoxyuridine. dUMP + H2O <=> Deoxyuridine + Orthophosphate (R02102, EC 3.1.3.5). Catalysed by 5'-nucleotidase: MTES_1932, MTES_2484; 5'-nucleotidase: MTES_1804.
Deoxyuridine => dUMP. ATP + Deoxyuridine <=> ADP + dUMP (R02099, EC 2.7.1.21). Catalysed by thymidine kinase: tdk (MTES_2647).
Deoxyuridine <=> Uracil. Deoxyuridine + Orthophosphate <=> Uracil + 2-Deoxy-D-ribose 1-phosphate (R02484, EC 2.4.2.4). Catalysed by thymidine phosphorylase: deoA (MTES_0617).
dTMP => Thymidine. dTMP + H2O <=> Thymidine + Orthophosphate (R01569, EC 3.1.3.5). Catalysed by 5'-nucleotidase: MTES_1932, MTES_2484; 5'-nucleotidase: MTES_1804.
Thymidine => dTMP. ATP + Thymidine <=> ADP + dTMP (R01567, EC 2.7.1.21). Catalysed by thymidine kinase: tdk.
Thymidine <=> Thymine + 2-Deoxy-D-ribose 1-phosphate. Thymidine + Orthophosphate <=> Thymine + 2-Deoxy-D-ribose 1-phosphate (R01570, EC 2.4.2.4). Catalysed by thymidine phosphorylase: deoA.
dTTP => dTMP. dTTP + H2O <=> dTMP + Diphosphate (R11323, EC 3.6.1.-). Catalysed by nucleoside triphosphate pyrophosphatase: MTES_0596.
UTP => UMP. UTP + H2O <=> UMP + Diphosphate (R00662, EC 3.6.1.-). Catalysed by nucleoside triphosphate pyrophosphatase: MTES_0596.
CTP => CMP. CTP + H2O <=> CMP + Diphosphate (R00515, EC 3.6.1.-). Catalysed by nucleoside triphosphate pyrophosphatase: MTES_0596.
Cytosine => Uracil. Cytosine + H2O <=> Uracil + Ammonia (R00974, EC 3.5.4.1). Catalysed by cytosine/creatinine deaminase: MTES_1247.
CMP => Cytidine. CMP + H2O <=> Cytidine + Orthophosphate (R00511, EC 3.1.3.5). Catalysed by 5'-nucleotidase: MTES_1932, MTES_2484; 5'-nucleotidase: MTES_1804.
CMP <=> CDP. ATP + CMP <=> ADP + CDP (R00512, EC 2.7.4.25). Catalysed by CMP/dCMP kinase: cmk (MTES_0258).
dCMP => Deoxycytidine. dCMP + H2O <=> Deoxycytidine + Orthophosphate (R01664, EC 3.1.3.5). Catalysed by 5'-nucleotidase: MTES_1932, MTES_2484; 5'-nucleotidase: MTES_1804.
dCMP <=> dCDP. ATP + dCMP <=> ADP + dCDP (R01665, EC 2.7.4.25). Catalysed by CMP/dCMP kinase: cmk.
2'-Deoxy-5-hydroxymethylcytidine-5'-diphosphate => 2'-Deoxy-5-hydroxymethylcytidine-5'-triphosphate. 2'-Deoxy-5-hydroxymethylcytidine-5'-diphosphate + ATP <=> 2'-Deoxy-5-hydroxymethylcytidine-5'-triphosphate + ADP (R00139, EC 2.7.4.6). Catalysed by nucleoside-diphosphate kinase: ndk.
Deoxycytidine => Deoxyuridine. Deoxycytidine + H2O <=> Deoxyuridine + Ammonia (R02485, EC 3.5.4.5). Catalysed by cytidine deaminase: MTES_0618.
dCTP => dUTP. dCTP + H2O <=> dUTP + Ammonia (R02325, EC 3.5.4.13). Catalysed by dCTP deaminase: dcd (MTES_1761).
Cytidine => Uridine. Cytidine + H2O <=> Uridine + Ammonia (R01878, EC 3.5.4.5). Catalysed by cytidine deaminase: MTES_0618.
5-Methylcytosine => Thymine. 5-Methylcytosine + H2O <=> Thymine + Ammonia (R01411, EC 3.5.4.1). Catalysed by cytosine/creatinine deaminase: MTES_1247.

Compounds on the reference map, across all species:
UDP; DNA; RNA; CMP; CTP; L-Glutamine; UTP; Urea; beta-Alanine; UMP; Uracil; CDP; 5-Phospho-alpha-D-ribose 1-diphosphate; Carbamoyl phosphate; Thymine; Thymidine; 3-Oxopropanoate; dCMP; Orotate; Uridine; (S)-Dihydroorotate; dTDP; dTMP; dUMP; Cytosine; Malonate; 5,6-Dihydrouracil; N-Carbamoyl-L-aspartate; dCTP; dTTP; dUTP; Cytidine; Deoxyuridine; 2-Deoxy-D-ribose 1-phosphate; dCDP; Barbiturate; Deoxycytidine; 3',5'-Cyclic CMP; 3-Hydroxypropanoate; Orotidine 5'-phosphate; Pseudouridine 5'-phosphate; (R)-3-Amino-2-methylpropanoate; dUDP; 3'-UMP; Carbamate; Pseudouridine; Methylmalonate; 2',3'-Cyclic CMP; 2',3'-Cyclic UMP; 5-Methylcytosine; 3-Ureidopropionate; 5-Hydroxymethyldeoxycytidylate; 5-Methylbarbiturate; 3'-CMP; P1,P4-Bis(5'-uridyl) tetraphosphate; 2'-Deoxy-5-hydroxymethylcytidine-5'-diphosphate; 2'-Deoxy-5-hydroxymethylcytidine-5'-triphosphate; 3-Oxo-3-ureidopropanoate; (Z)-3-Ureidoacrylate peracid; (Z)-3-Peroxyaminoacrylate; Aminoacrylate; Ureidoacrylate; 3-Oxo-3-ureidoisobutyrate; (R)-5,6-Dihydrothymine; (R)-3-Ureidoisobutyrate; 3',5'-Cyclic UMP

The pathway described above: Pyrimidine metabolism - Microbacterium testaceum
KEGG pathway mts00240
Class: Metabolism > Nucleotide metabolism

Modules complete in this genome:
Pyrimidine ribonucleotide biosynthesis, UMP => UDP/UTP,CDP/CTP (M00052)
Deoxyribonucleotide biosynthesis, ADP/GDP/CDP/UDP => dATP/dGTP/dCTP/dUTP (M00053)
Pyrimidine deoxyribonucleotide biosynthesis, UDP => dTTP (M00938)

Related pathways:
Pentose phosphate pathway; Arginine biosynthesis; Alanine, aspartate and glutamate metabolism; Valine, leucine and isoleucine degradation; beta-Alanine metabolism
